Ribosome - Corynebacterium sp. SCR221107
KEGG pathway cors03010
Organism: Corynebacterium sp. SCR221107 (Prokaryotes > Bacteria > Actinomycetota > Corynebacterium)
Derived from the reference map by orthology, which does not show that the pathway is active here.
Class: Genetic Information Processing > Translation

Genes
* PAB09_00400: 16S ribosomal RNA [K01977]
* PAB09_04050: 16S ribosomal RNA [K01977]
* PAB09_06565: 16S ribosomal RNA [K01977]
* PAB09_10520: 16S ribosomal RNA [K01977]
* PAB09_12500: 16S ribosomal RNA [K01977]
* PAB09_00405: 23S ribosomal RNA [K01980]
* PAB09_04055: 23S ribosomal RNA [K01980]
* PAB09_06570: 23S ribosomal RNA [K01980]
* PAB09_10515: 23S ribosomal RNA [K01980]
* PAB09_12495: 23S ribosomal RNA [K01980]
* rrf (PAB09_00410): (GenBank) 5S ribosomal RNA [K01985]
* rrf (PAB09_04060): (GenBank) 5S ribosomal RNA [K01985]
* rrf (PAB09_06575): (GenBank) 5S ribosomal RNA [K01985]
* rrf (PAB09_10510): (GenBank) 5S ribosomal RNA [K01985]
* rrf (PAB09_12490): (GenBank) 5S ribosomal RNA [K01985]
* rpsA (PAB09_06395): (GenBank) 30S ribosomal protein S1 [K02945]
* rpsB (PAB09_08370): (GenBank) 30S ribosomal protein S2 [K02967]
* rpsC (PAB09_02210): (GenBank) 30S ribosomal protein S3 [K02982]
* rpsD (PAB09_02500): (GenBank) 30S ribosomal protein S4 [K02986]
* rpsE (PAB09_02440): (GenBank) 30S ribosomal protein S5 [K02988]
* rpsF (PAB09_12555): (GenBank) 30S ribosomal protein S6 [K02990]
* rpsG (PAB09_02145): (GenBank) 30S ribosomal protein S7 [K02992]
* rpsH (PAB09_02425): (GenBank) 30S ribosomal protein S8 [K02994]
* rpsI (PAB09_02575): (GenBank) 30S ribosomal protein S9 [K02996]
* rpsJ (PAB09_02175): (GenBank) 30S ribosomal protein S10 [K02946]
* rpsK (PAB09_02495): (GenBank) 30S ribosomal protein S11 [K02948]
* rpsL (PAB09_02140): (GenBank) 30S ribosomal protein S12 [K02950]
* rpsM (PAB09_02490): (GenBank) 30S ribosomal protein S13 [K02952]
* rpsN (PAB09_04430): (GenBank) 30S ribosomal protein S14 [K02954]
* rpsO (PAB09_08165): (GenBank) 30S ribosomal protein S15 [K02956]
* rpsP (PAB09_08490): (GenBank) 30S ribosomal protein S16 [K02959]
* rpsQ (PAB09_02225): (GenBank) 30S ribosomal protein S17 [K02961]
* rpsR (PAB09_04425): (GenBank) 30S ribosomal protein S18 [K02963]
* rpsS (PAB09_02200): (GenBank) 30S ribosomal protein S19 [K02965]
* rpsT (PAB09_09790): (GenBank) 30S ribosomal protein S20 [K02968]
* rplA (PAB09_02020): (GenBank) 50S ribosomal protein L1 [K02863]
* rplB (PAB09_02195): (GenBank) 50S ribosomal protein L2 [K02886]
* rplC (PAB09_02180): (GenBank) 50S ribosomal protein L3 [K02906]
* rplD (PAB09_02185): (GenBank) 50S ribosomal protein L4 [K02926]
* rplE (PAB09_02410): (GenBank) 50S ribosomal protein L5 [K02931]
* rplF (PAB09_02430): (GenBank) 50S ribosomal protein L6 [K02933]
* rplI (PAB09_12545): (GenBank) 50S ribosomal protein L9 [K02939]
* rplJ (PAB09_02035): (GenBank) 50S ribosomal protein L10 [K02864]
* rplK (PAB09_02015): (GenBank) 50S ribosomal protein L11 [K02867]
* rplL (PAB09_02040): (GenBank) 50S ribosomal protein L7/L12 [K02935]
* rplM (PAB09_02570): (GenBank) 50S ribosomal protein L13 [K02871]
* rplN (PAB09_02400): (GenBank) 50S ribosomal protein L14 [K02874]
* rplO (PAB09_02450): (GenBank) 50S ribosomal protein L15 [K02876]
* rplP (PAB09_02215): (GenBank) 50S ribosomal protein L16 [K02878]
* rplQ (PAB09_02510): (GenBank) 50S ribosomal protein L17 [K02879]
* rplR (PAB09_02435): (GenBank) 50S ribosomal protein L18 [K02881]
* rplS (PAB09_08415): (GenBank) 50S ribosomal protein L19 [K02884]
* rplT (PAB09_06480): (GenBank) 50S ribosomal protein L20 [K02887]
* rplU (PAB09_09865): (GenBank) 50S ribosomal protein L21 [K02888]
* rplV (PAB09_02205): (GenBank) 50S ribosomal protein L22 [K02890]
* rplW (PAB09_02190): (GenBank) 50S ribosomal protein L23 [K02892]
* rplX (PAB09_02405): (GenBank) 50S ribosomal protein L24 [K02895]
* PAB09_04765: 50S ribosomal protein L25/general stress protein Ctc [K02897]
* rpmA (PAB09_09860): (GenBank) 50S ribosomal protein L27 [K02899]
* rpmB (PAB09_04440): (GenBank) 50S ribosomal protein L28 [K02902]
* rpmC (PAB09_02220): (GenBank) 50S ribosomal protein L29 [K02904]
* rpmD (PAB09_02445): (GenBank) 50S ribosomal protein L30 [K02907]
* PAB09_04445: type B 50S ribosomal protein L31 [K02909]
* rpmF (PAB09_04450): (GenBank) 50S ribosomal protein L32 [K02911]
* rpmG (PAB09_04435): (GenBank) 50S ribosomal protein L33 [K02913]
* rpmH (PAB09_13205): (GenBank) 50S ribosomal protein L34 [K02914]
* rpmI (PAB09_06475): (GenBank) 50S ribosomal protein L35 [K02916]
* ykgO (PAB09_10445): (GenBank) type B 50S ribosomal protein L36 [K02919]
